Cell cycle organisation > cytokinesis > cell-plate formation > SNARE cell-plate vesicle fusion complex > Qa-SNARE component KNOLLE
Helianthus annuus, MapMan bin assignment (PLAZA 5.0)

Identifier: 13.4.2.3.1
Parent bin: Cell cycle organisation > cytokinesis > cell-plate formation > SNARE cell-plate vesicle fusion complex

Genes assigned to this bin (2):
- HanXRQChr13g0424441
- HanXRQChr03g0092351
